Fbxo45
Organism: Mus musculus (translated from human by orthology)
Evidence: text mining, prediction, high-throughput screens or automatic expansion of pathway diagrams; not curated as such by hand
Identifier: Q8K3B1
Protein name: F-box/SPRY domain-containing protein 1

Text-mined or predicted regulation:
1. Transcription factors without a cited paper, each regulates transcription of Fbxo45: Cebpa, Egr1, Esr1, Foxp1 [PAZAR, DoRothEA confidence D]; Ctcf [ARACNe-GTEx, PAZAR, DoRothEA confidence D]; E2f1 [ENCODE-proximal]